Beta-alanine biosynthesis in Desmodus rotundus

Class: Amino-acid biosynthesis. Proteins placed by automatic annotation (unreviewed entries).

Member: dihydropyrimidine dehydrogenase (NADP(+)) (EC 1.3.1.2). Genes: K9J062
  5,6-dihydrouracil + NADP(+) = uracil + NADPH + H(+) [RHEA:18093]
  5,6-dihydrothymine + NADP(+) = thymine + NADPH + H(+) [RHEA:58284]
